A KEGG organism pathway
Organism: Chitinibacter mangrovi (Prokaryotes > Bacteria > Betaproteobacteria > Chitinibacter)
Derived from the reference map by orthology, which does not show that the pathway is active here.
Only part of this genome's gene assignments is listed here.

## Reactions
  Succinate + Quinone => Fumarate + Hydroquinone. Quinone + Succinate <=> Hydroquinone + Fumarate (R02164, EC 1.3.5.1). Catalysed by succinate dehydrogenase flavoprotein subunit: sdhA (ABHF33_02055); succinate dehydrogenase cytochrome b subunit: sdhC (ABHF33_02065); succinate dehydrogenase membrane anchor subunit: sdhD (ABHF33_02060).
  Ubiquinone + NADH + H+ => Ubiquinol + NAD+. Ubiquinone + NADH + H+ + 4 H+ <=> Ubiquinol + NAD+ + 4 H+ (R11945, EC 7.1.1.2). Catalysed by NADH-quinone oxidoreductase subunit E: nuoE (ABHF33_04070); NADH-quinone oxidoreductase subunit F: nuoF (ABHF33_04065); NADH-quinone oxidoreductase subunit G: nuoG (ABHF33_04060); NADH-quinone oxidoreductase subunit H: nuoH (ABHF33_04055); NADH-quinone oxidoreductase subunit I: nuoI (ABHF33_04050); NADH-quinone oxidoreductase subunit K: nuoK (ABHF33_04040); NADH-quinone oxidoreductase subunit L: nuoL (ABHF33_04035); NADH-quinone oxidoreductase subunit N: nuoN (ABHF33_04025).

## Other genes on the map
  ccoN (ABHF33_14825): cytochrome c oxidase cbb3-type subunit I [K00404; EC 7.1.1.9]
  ccoO (ABHF33_14820): cytochrome c oxidase cbb3-type subunit II [K00405]
  ccoP (ABHF33_14810): cytochrome c oxidase cbb3-type subunit III [K00406]
  petA (ABHF33_14595): ubiquinol-cytochrome c reductase iron-sulfur subunit [K00411; EC 7.1.1.8]
  ABHF33_14590: cytochrome bc complex cytochrome b subunit [K00412]
  ABHF33_00585: cytochrome d ubiquinol oxidase subunit II [K00426; EC 7.1.1.7]
  ppk1 (ABHF33_07785): polyphosphate kinase [K00937; EC 2.7.4.1]
  ppa (ABHF33_03115): inorganic pyrophosphatase [K01507; EC 3.6.1.1]
  atpB (ABHF33_09170): F-type H+-transporting ATPase subunit a [K02108]
  atpE (ABHF33_09175): F-type H+-transporting ATPase subunit c [K02110]
  atpA (ABHF33_09190): F-type H+/Na+-transporting ATPase subunit alpha [K02111; EC 7.1.2.2, 7.2.2.1]
  atpD (ABHF33_09200): F-type H+/Na+-transporting ATPase subunit beta [K02112; EC 7.1.2.2, 7.2.2.1]
  atpG (ABHF33_09195): F-type H+-transporting ATPase subunit gamma [K02115]
  cyoE (ABHF33_09030): heme o synthase [K02257; EC 2.5.1.141]
  ABHF33_08995: cytochrome c oxidase assembly protein [K02258]
  ctaD (ABHF33_08990): cytochrome c oxidase subunit I [K02274; EC 7.1.1.9]
  coxB (ABHF33_08985): cytochrome c oxidase subunit II [K02275; EC 7.1.1.9]

This pathway is Oxidative phosphorylation - Chitinibacter mangrovi.
KEGG pathway cmav00190
Class: Metabolism > Energy metabolism

## Modules complete in this genome
  Cytochrome c oxidase, cbb3-type (M00156)
  NADH:quinone oxidoreductase, prokaryotes (M00144)
  Succinate dehydrogenase, prokaryotes (M00149)
  Cytochrome bc1 complex respiratory unit (M00151)
  Cytochrome c oxidase, prokaryotes (M00155)
  F-type ATPase, prokaryotes and chloroplasts (M00157)
